Ubiquinone biosynthesis in Salipiger bermudensis HTCC2601

Class: Cofactor biosynthesis. Proteins placed by automatic annotation (unreviewed entries).

Member: 4-hydroxybenzoate polyprenyltransferase (EC 2.5.1.39). Genes: ubiA (R2601_17759, Q0FRV5)
  all-trans-octaprenyl diphosphate + 4-hydroxybenzoate = 4-hydroxy-3-(all-trans-octaprenyl)benzoate + diphosphate [RHEA:27782]
Member: 2-methoxy-6-polyprenyl-1,4-benzoquinol methylase (EC 2.1.1.201); demethylmenaquinone methyltransferase (EC 2.1.1.163). Genes: ubiE (R2601_14450, Q0FVF2)
  a 2-methoxy-6-(all-trans-polyprenyl)benzene-1,4-diol + S-adenosyl-L-methionine = a 5-methoxy-2-methyl-3-(all-trans-polyprenyl)benzene-1,4-diol + S-adenosyl-L-homocysteine + H(+) [RHEA:28286]
  a 2-demethylmenaquinol + S-adenosyl-L-methionine = a menaquinol + S-adenosyl-L-homocysteine + H(+) [RHEA:42640]
Member: 3-demethylubiquinol 3-O-methyltransferase (EC 2.1.1.64); 2-polyprenyl-6-hydroxyphenol methylase (EC 2.1.1.222). Genes: ubiG (R2601_14905, Q0FV61)
  a 3-demethylubiquinol + S-adenosyl-L-methionine = a ubiquinol + S-adenosyl-L-homocysteine + H(+) [RHEA:44380]
  a 3-(all-trans-polyprenyl)benzene-1,2-diol + S-adenosyl-L-methionine = a 2-methoxy-6-(all-trans-polyprenyl)phenol + S-adenosyl-L-homocysteine + H(+) [RHEA:31411]
Other members. Genes: R2601_11996 (Q0FI74), R2601_19397 (Q0FJ09), R2601_14455 (Q0FVF1)
